Pathway: Arginine biosynthesis - Halomicrobium sp. LC1Hm
KEGG pathway hall00220
Organism: Halomicrobium sp. LC1Hm (Prokaryotes > Archaea > Methanobacteriota > Halomicrobium)
The steps and any description are KEGG's general ones. This genome's genes are matched to them by orthology.
Class: Metabolism > Amino acid metabolism

Ornithine biosynthesis, mediated by LysW, glutamate => ornithine (module M00763, complete in this genome):
1. L-Glutamate => LysW-L-glutamate. L-Glutamate + alpha-Aminoadipate carrier protein LysW + ATP <=> LysW-L-glutamate + ADP + Orthophosphate (R10929, EC 6.3.2.60). Catalysed by glutamate---[amino group carrier protein] ligase: lysX (LC1Hm_3288).
2. LysW-L-glutamate => LysW-L-glutamyl 5-phosphate. LysW-L-glutamate + ATP <=> LysW-L-glutamyl 5-phosphate + ADP (R10930, EC 2.7.2.19). Catalysed by [amino group carrier protein]-L-2-aminoadipate/L-glutamate 6-kinase: argB (LC1Hm_3290).
3. LysW-L-glutamyl 5-phosphate => LysW-L-glutamate 5-semialdehyde. LysW-L-glutamyl 5-phosphate + NADPH + H+ <=> LysW-L-glutamate 5-semialdehyde + NADP+ + Orthophosphate (R10931, EC 1.2.1.106). Catalysed by [amino group carrier protein]-6-phospho-L-2-aminoadipate/5-phospho-L-glutamate reductase: argC (LC1Hm_3289).
4. LysW-L-glutamate 5-semialdehyde => LysW-L-ornithine. LysW-L-glutamate 5-semialdehyde + L-Glutamate <=> LysW-L-ornithine + 2-Oxoglutarate (R10932, EC 2.6.1.-). Catalysed by [amino-group carrier protein]-gamma-(L-lysyl/L-ornithyl)-L-glutamate aminotransferase: argD (LC1Hm_3291).
5. LysW-L-ornithine => L-Ornithine. LysW-L-ornithine + H2O <=> L-Ornithine + alpha-Aminoadipate carrier protein LysW (R10933, EC 3.5.1.132). Catalysed by [amino group carrier protein]-lysine/ornithine hydrolase: argE3 (LC1Hm_3292).

Arginine biosynthesis, ornithine => arginine (module M00844, complete in this genome):
1. Carbamoyl phosphate + L-Ornithine => L-Citrulline. Carbamoyl phosphate + L-Ornithine <=> Orthophosphate + L-Citrulline (R01398, EC 2.1.3.3). Catalysed by ornithine carbamoyltransferase: argF (LC1Hm_3293).
2. L-Citrulline + L-Aspartate => N-(L-Arginino)succinate. ATP + L-Citrulline + L-Aspartate <=> AMP + Diphosphate + N-(L-Arginino)succinate (R01954, EC 6.3.4.5). Catalysed by argininosuccinate synthase: argG (LC1Hm_3284).
3. N-(L-Arginino)succinate => L-Arginine + Fumarate. N-(L-Arginino)succinate <=> Fumarate + L-Arginine (R01086, EC 4.3.2.1). Catalysed by argininosuccinate lyase: argH (LC1Hm_3285).

Ornithine-ammonia cycle (module M00978, partly present):
1. Ammonia => L-Glutamine. ATP + L-Glutamate + Ammonia <=> ADP + Orthophosphate + L-Glutamine (R00253, EC 6.3.1.2). Catalysed by glutamine synthetase: glnA (LC1Hm_3219).
2. L-Glutamine => Carbamoyl phosphate. 2 ATP + L-Glutamine + HCO3- + H2O <=> 2 ADP + Orthophosphate + L-Glutamate + Carbamoyl phosphate (R00575, EC 6.3.5.5). Catalysed by carbamoyl-phosphate synthase large subunit: carB (LC1Hm_0677); carbamoyl-phosphate synthase small subunit: carA (LC1Hm_0760).
3. Carbamoyl phosphate => L-Citrulline. Reaction R01398 (argF), as in step 1 of module M00844.
4. L-Citrulline => N-(L-Arginino)succinate. Reaction R01954 (argG), as in step 2 of module M00844.
5. N-(L-Arginino)succinate => L-Arginine. Reaction R01086 (argH), as in step 3 of module M00844.
6. L-Arginine => CO2 + Ammonia. Reaction R13308. No gene is listed for this step.

Further reactions:
* N-Acetyl-L-citrulline => L-Citrulline. N-Acetyl-L-citrulline + H2O <=> Acetate + L-Citrulline (R09107, EC 3.5.1.16). Catalysed by acetylornithine deacetylase: argE2 (LC1Hm_2814).
* N-Acetylornithine => L-Ornithine. N-Acetylornithine + H2O <=> Acetate + L-Ornithine (R00669, EC 3.5.1.16). Catalysed by acetylornithine deacetylase: argE2.
* L-Arginine => L-Ornithine + Urea. L-Arginine + H2O <=> L-Ornithine + Urea (R00551, EC 3.5.3.1). Catalysed by arginase: arg (LC1Hm_2078).
* L-Glutamate <=> Ammonia. L-Glutamate + NAD+ + H2O <=> 2-Oxoglutarate + Ammonia + NADH + H+ (R00243, EC 1.4.1.3). Catalysed by glutamate dehydrogenase (NAD(P)+): gdhA (LC1Hm_4157), gdhA (LC1Hm_2453), gdhA2 (LC1Hm_2477).
* L-Glutamate <=> Ammonia. L-Glutamate + NADP+ + H2O <=> 2-Oxoglutarate + Ammonia + NADPH + H+ (R00248, EC 1.4.1.3). Catalysed by glutamate dehydrogenase (NAD(P)+): gdhA, gdhA2.
* L-Glutamine => Ammonia. L-Glutamine + H2O <=> L-Glutamate + Ammonia (R00256, EC 3.5.1.2, 6.3.5.5). Catalysed by carbamoyl-phosphate synthase large subunit: carB; carbamoyl-phosphate synthase small subunit: carA; phosphoribosylformylglycinamidine synthase subunit PurQ / glutaminase: purQ (LC1Hm_0642).
* 2-Oxoglutarate => L-Glutamate. L-Aspartate + 2-Oxoglutarate <=> Oxaloacetate + L-Glutamate (R00355, EC 2.6.1.1). Catalysed by aspartate aminotransferase: aspB (LC1Hm_1232), aspB2 (LC1Hm_2168), aspB3 (LC1Hm_2298).

Other genes on the map:
* lysW (LC1Hm_3287): Lysine biosynthesis protein LysW [K05826]

Modules complete in this genome:
* Ornithine biosynthesis, mediated by LysW, glutamate => ornithine (M00763)
* Arginine biosynthesis, ornithine => arginine (M00844)
